A KEGG organism pathway
Organism: Paraburkholderia acidisoli (Prokaryotes > Bacteria > Betaproteobacteria > Paraburkholderia)
The steps and any description are KEGG's general ones. This genome's genes are matched to them by orthology.

## Reactions
Nitrite => Ammonia. Ammonia + 3 NAD+ + 2 H2O <=> Nitrite + 3 NADH + 3 H+ (R00787, EC 1.7.1.15). Catalysed by nitrite reductase (NADH) large subunit: nirB (FAZ98_29510); nitrite reductase (NADH) small subunit: nirD (FAZ98_29515).
Ammonia => L-Glutamine. ATP + L-Glutamate + Ammonia <=> ADP + Orthophosphate + L-Glutamine (R00253, EC 6.3.1.2). Catalysed by glutamine synthetase: glnA (FAZ98_05390), FAZ98_19180.
L-Glutamate <=> Ammonia. L-Glutamate + NAD+ + H2O <=> 2-Oxoglutarate + Ammonia + NADH + H+ (R00243, EC 1.4.1.3). Catalysed by glutamate dehydrogenase (NAD(P)+): FAZ98_01920.
L-Glutamate <=> Ammonia. L-Glutamate + NADP+ + H2O <=> 2-Oxoglutarate + Ammonia + NADPH + H+ (R00248, EC 1.4.1.13, 1.4.1.3). Catalysed by glutamate dehydrogenase (NAD(P)+): FAZ98_01920; glutamate synthase (NADPH) large chain: FAZ98_12680; glutamate synthase (NADPH) small chain: gltD (FAZ98_12675).
L-Glutamine => L-Glutamate. 2 L-Glutamate + NADP+ <=> L-Glutamine + 2-Oxoglutarate + NADPH + H+ (R00114, EC 1.4.1.13). Catalysed by glutamate synthase (NADPH) large chain: FAZ98_12680; glutamate synthase (NADPH) small chain: gltD.
CO2 => HCO3-. HCO3- + H+ <=> CO2 + H2O (R10092, EC 4.2.1.1). Catalysed by carbonic anhydrase: FAZ98_21285, FAZ98_22110; carbonic anhydrase: FAZ98_05655.
Hydroxylamine => Ammonia. Ammonia + NAD+ + H2O <=> Hydroxylamine + NADH + H+ (R00143, EC 1.7.99.1). Catalysed by hydroxylamine reductase: hcp (FAZ98_27880).
2-Nitropropane => Nitrite. Ethylnitronate + Oxygen + Reduced FMN <=> Acetaldehyde + Nitrite + FMN + H2O (R00025, EC 1.13.12.16). Catalysed by nitronate monooxygenase: FAZ98_00505, FAZ98_00815, FAZ98_05415, FAZ98_06485, FAZ98_24480.
Formamide => Ammonia + Formate. Formamide + H2O <=> Formate + Ammonia (R00524, EC 3.5.1.49). Catalysed by formamidase: FAZ98_15935.
Nitrile => Ammonia. Nitrile + 2 H2O <=> Carboxylate + Ammonia (R00540, EC 3.5.5.1). Catalysed by nitrilase: FAZ98_26960.

## Other genes on the map
FAZ98_29495: MFS transporter [K02575]

Name of this pathway: Nitrogen metabolism - Paraburkholderia acidisoli
KEGG pathway pacs00910
Class: Metabolism > Energy metabolism

The biological process of the nitrogen cycle is a complex interplay among different microorganisms catalyzing different reactions, where nitrogen is found in various oxidation states ranging from +5 in nitrate to -3 in ammonia. The core nitrogen cycle involves four reduction pathways and two oxidation pathways. Nitrogen fixation is the process of reducing atmospheric molecular nitrogen to ammonia, a biologically useful reduced form incorporated into amino acids and other vital compounds. The ability of fixing atmospheric nitrogen by the nitrogenase enzyme complex is present in restricted prokaryotes (diazotrophs). The other reduction pathways are assimilatory nitrate reduction and dissimilatory nitrate reduction both for conversion to ammonia, and denitrification. Denitrification is a respiration in which nitrate or nitrite is reduced as a terminal electron acceptor under low oxygen or anoxic conditions, producing gaseous nitrogen compounds (N2, NO and N2O) to the atmosphere. The two oxidation pathways are nitrification and anaerobic ammonium oxidation (anammox). Nitrification is the oxidation of ammonia (NH3) with oxygen into nitrite followed by the oxidation of nitrite into nitrate. The first step is performed by ammonia-oxidizing microorganisms (e.g., Nitrosomonas and Nitrosococcus) and the second step by nitrite-oxidizing microorganisms (e.g., Nitrobacter). Anammox is a biochemical process of oxidizing ammonium (NH4+) into dinitrogen gas (N2) using nitrite as an electron acceptor. It occurs in the anammoxosome, a membrane bound compartment inside the cytoplasm, of anammox bacteria (e.g., Planctomycetes).
